Fetal Membranes, Premature Rupture
Mus musculus, Rat Genome Database disease ontology annotations

Spontaneous tearing of the membranes surrounding the FETUS any time before the onset of OBSTETRIC LABOR. Preterm PROM is membrane rupture before 37 weeks of GESTATION.

Identifier: DOID:9005304
Synonyms: Membrane Premature Rupture (Pregnancy); Membrane Premature Ruptures (Pregnancy); Premature Rupture of Fetal Membranes; Premature Rupture of Membrane (Pregnancy); PROM (Pregnancy)
Parent terms: is a Obstetric Labor Complications
Child terms with annotated genes: chorioamnionitis (10); preterm premature rupture of the membranes (4)
Evidence codes: ISO sequence orthology

Genes annotated directly (1):
- Serpinh1 (serine (or cysteine) peptidase inhibitor, clade H, member 1): ISO from CTD

Further genes annotated to more specific terms (13):
Ager, F3, Fas, Il1a, Il6, Lta, Mbl2, Mmp8, Mmp9, Tfpi, Tgfb1, Tnf, Trem1
